MapMan bin: Chromatin organisation > post-translational histone modification > histone acetylation > NuA4 histone acetyltransferase complex > module shared with NuA4/SWR1 complexes > component ARP4
Species: Tarenaya hassleriana
Database: MapMan bin assignment (PLAZA 5.0)
Identifier: 12.3.1.1.5.1
Parent bin: Chromatin organisation > post-translational histone modification > histone acetylation > NuA4 histone acetyltransferase complex > module shared with NuA4/SWR1 complexes

Genes assigned to this bin (1):
- THA.LOC104813899
